# Coenzyme metabolism > coenzyme A biosynthesis > dephospho-coenzyme A kinase

Organism: Marchantia polymorpha
Source: MapMan bin assignment (MapMan store resource 538)

Genes assigned to this bin (1):
- mapoly0028s0053

Identifier: 7.4.6
Parent bin: Coenzyme metabolism > coenzyme A biosynthesis
